Organism: Triticum aestivum
Source: MapMan bin assignment (PLAZA 5.0)

Palmitoyl-ACP thioesterase (3):
- LOC123038241 (palmitoyl-acyl carrier protein thioesterase, chloroplastic-like)
- LOC123039650 (palmitoyl-acyl carrier protein thioesterase, chloroplastic-like)
- LOC123056115 (palmitoyl-acyl carrier protein thioesterase, chloroplastic-like)

Glycerol-3-phosphate acyl transferase (7):
- LOC123084810 (glycerol-3-phosphate acyltransferase RAM2)
- LOC123086951 (glycerol-3-phosphate acyltransferase RAM2)
- LOC123093271 (glycerol-3-phosphate acyltransferase RAM2)
- LOC123094427 (glycerol-3-phosphate acyltransferase RAM2-like)
- LOC123098542 (glycerol-3-phosphate acyltransferase RAM2-like)
- LOC123099540 (glycerol-3-phosphate acyltransferase RAM2)
- LOC123180379 (glycerol-3-phosphate acyltransferase RAM2-like)

MapMan bin: External stimuli response > symbiont > lipid biosynthesis
Identifier: 26.10.3
Parent bin: External stimuli response > symbiont
Child terms with annotated genes: External stimuli response > symbiont > lipid biosynthesis > palmitoyl-ACP thioesterase (FatM) (3); External stimuli response > symbiont > lipid biosynthesis > glycerol-3-phosphate acyl transferase (RAM2) (7)
